Arginine and proline metabolism in Corynebacterium terpenotabidum Y 11
Subsystem of EMBL GEMs Corynebacterium terpenotabidum Y 11, a genome-scale metabolic model of Corynebacterium terpenotabidum Y 11. It holds 23 reactions and 21 genes.
The model file names no subsystems; reactions are grouped by the subsystem or pathway that their identifiers have in BiGG, VMH, KEGG or MetaCyc, so a group may be only a fragment of its pathway.

reaction | equation | compartment | EC | gene rule | PMID
Acetylornithine deacetylase | N2-Acetyl-L-ornithine + H2O → Acetate + Ornithine | cytosol | 3.5.1.16 | - | -
Ornithine carbamoyltransferase | Carbamoyl phosphate + Ornithine ⇌ L-Citrulline + H+ + Phosphate | cytosol | 2.1.3.3 | WP_020441031.1 | -
Argininosuccinate synthase | L-Aspartate + ATP + L-Citrulline → AMP + N(omega)-(L-Arginino)succinate + H+ + Diphosphate | cytosol | 6.3.4.5 | WP_020441033.1 | -
Argininosuccinate lyase | N(omega)-(L-Arginino)succinate ⇌ L-Arginine + Fumarate | cytosol | 4.3.2.1 | WP_041631373.1 | -
Arginine decarboxylase | L-Arginine + H+ → Agmatine + CO2 | cytosol | 4.1.1.19 | - | -
Agmatinase | Agmatine + H2O → Putrescine + Urea | cytosol | 3.5.3.11 | WP_020440772.1 | -
Putrescine Transaminase | 2-Oxoglutarate + Putrescine → 4-Aminobutanal + L-Glutamate | cytosol | 2.6.1.82 | - | -
Aminobutyraldehyde dehydrogenase | 4-Aminobutanal + H2O + NAD+ → 4-Aminobutanoate + 2 H+ + NADH | cytosol | 1.2.1.3 | WP_020440748.1 or WP_020442223.1 | -
4-aminobutyrate transaminase | 4-Aminobutanoate + 2-Oxoglutarate → L-Glutamate + Succinic semialdehyde | cytosol | 2.6.1.19 | WP_020440106.1 or WP_020441358.1 | -
N-acetylglutamate synthase | Acetyl-CoA + L-Glutamate → N-Acetyl-L-glutamate + CoA + H+ | cytosol | 2.3.1.1 | WP_020441028.1 | -
Acetylglutamate kinase | N-Acetyl-L-glutamate + ATP → N-Acetyl-L-glutamyl 5-phosphate + ADP | cytosol | 2.7.2.8 | WP_020441029.1 | -
N-acetyl-g-glutamyl-phosphate reductase | N-Acetyl-L-glutamate 5-semialdehyde + NADP+ + Phosphate ⇌ N-Acetyl-L-glutamyl 5-phosphate + H+ + NADPH | cytosol | 1.2.1.38 | WP_020441027.1 | -
Acetylornithine transaminase | N2-Acetyl-L-ornithine + 2-Oxoglutarate ⇌ N-Acetyl-L-glutamate 5-semialdehyde + L-Glutamate | cytosol | 2.6.1.11 | WP_020441030.1 | -
Glutamate 5-kinase | ATP + L-Glutamate → ADP + L-Glutamate 5-phosphate | cytosol | 2.7.2.11 | WP_020440737.1 | -
Glutamate-5-semialdehyde dehydrogenase | L-Glutamate 5-phosphate + H+ + NADPH → L-Glutamate 5-semialdehyde + NADP+ + Phosphate | cytosol | 1.2.1.41 | WP_020440738.1 | -
L-glutamate 5-semialdehyde dehydratase (spontaneous) | L-Glutamate 5-semialdehyde → 1-Pyrroline-5-carboxylate + H+ + H2O | cytosol | - | none (spontaneous) | -
Pyrroline-5-carboxylate reductase | 1-Pyrroline-5-carboxylate + 2 H+ + NADPH → NADP+ + L-Proline | cytosol | 1.5.1.2 | WP_020442020.1 | -
Pyrroline-5-carboxylate reductase(nadh) | 1-Pyrroline-5-carboxylate + 2 H+ + NADH → NAD+ + L-Proline | cytosol | 1.5.99.8 | WP_020442020.1 | -
Glutamate 5 semialdehyde dehydrogenase | L-Glutamate 5-phosphate + H+ + NADH → L-Glutamate 5-semialdehyde + NAD+ + Phosphate | cytosol | 1.2.1.41 | WP_020440738.1 | -
Succinate-semialdehyde dehydrogenase (NAD) | H2O + NAD+ + Succinic semialdehyde → 2 H+ + NADH + Succinate | cytosol | 1.2.1.24 | WP_020440104.1 or WP_020440748.1 or WP_020440759.1 or WP_020440787.1 or (WP_020440104.1 and WP_020441588.1) | -
Succinate-semialdehyde dehydrogenase (NADP) | H2O + NADP+ + Succinic semialdehyde → 2 H+ + NADPH + Succinate | cytosol | 1.2.1.79 | WP_020440104.1 or WP_020440748.1 or WP_020440759.1 or WP_020440787.1 or WP_020441588.1 or (WP_020440104.1 and WP_020441588.1) | -
Ornithine cyclodeaminase | Ornithine → Ammonium + L-Proline | cytosol | 4.3.1.12 | WP_020440818.1 | -
Carbamoyl-phosphate synthase (glutamine-hydrolysing) | 2 ATP + L-Glutamine + H2O + Bicarbonate → 2 ADP + Carbamoyl phosphate + L-Glutamate + 2 H+ + Phosphate | cytosol | 6.3.5.5 | WP_041631405.1 | -